A KEGG organism pathway
Organism: Franconibacter pulveris (Prokaryotes > Bacteria > Enterobacteria > Franconibacter)
Genes are placed on KEGG's reference pathway by orthology. The organism may not use every step.

## Reactions
* L-Tyrosine <=> 3-(4-Hydroxyphenyl)pyruvate. L-Tyrosine + 2-Oxoglutarate <=> 3-(4-Hydroxyphenyl)pyruvate + L-Glutamate (R00734, EC 2.6.1.1, 2.6.1.57, 2.6.1.9). Catalysed by aspartate aminotransferase: ACBV55_07330; histidinol-phosphate aminotransferase: hisC (ACBV55_14985); aromatic-amino-acid transaminase: tyrB (ACBV55_01515).
* Succinate semialdehyde => Succinate. Succinate semialdehyde + NAD+ + H2O <=> Succinate + NADH + H+ (R00713, EC 1.2.1.16). Catalysed by succinate-semialdehyde dehydrogenase / glutarate-semialdehyde dehydrogenase: ACBV55_20415.
* Succinate semialdehyde => Succinate. Succinate semialdehyde + NADP+ + H2O <=> Succinate + NADPH + H+ (R00714, EC 1.2.1.16, 1.2.1.79). Catalysed by succinate-semialdehyde dehydrogenase / glutarate-semialdehyde dehydrogenase: ACBV55_20415.
* 3,4-Dihydroxyphenylethyleneglycol <=> 3,4-Dihydroxymandelaldehyde. 3,4-Dihydroxyphenylethyleneglycol + NAD+ <=> 3,4-Dihydroxymandelaldehyde + NADH + H+ (R04880, EC 1.1.1.1). Catalysed by S-(hydroxymethyl)glutathione dehydrogenase / alcohol dehydrogenase: ACBV55_10480; acetaldehyde dehydrogenase / alcohol dehydrogenase: adhE (ACBV55_09805); alcohol dehydrogenase, propanol-preferring: adhP (ACBV55_18400); alcohol dehydrogenase: fucO (ACBV55_00345), yiaY (ACBV55_21990).

This pathway is Tyrosine metabolism - Franconibacter pulveris.
KEGG pathway fpul00350
Class: Metabolism > Amino acid metabolism
